One subsystem of EMBL GEMs Lactobacillus oryzae JCM 18671 SG293, a genome-scale metabolic model of Lactobacillus oryzae JCM 18671 SG293: 4 reactions and 1 gene.
The model file names no subsystems; reactions are grouped by the subsystem or pathway that their identifiers have in BiGG, VMH, KEGG or MetaCyc, so a group may be only a fragment of its pathway.

1. D-alanine-D-alanine dipeptidase, EC 3.4.13.22
   D-Alanyl-D-alanine + H2O => 2 D-Alanine  (cytosol)
   Genes: WP_034527969.1

2. Murein lytic transglycosylase (murein4p3p) (periplasm)
   Two linked disacharide tetrapeptide and tripeptide murein units (uncrosslinked, middle of chain) => N-Acetyl-D-glucosamine(anhydrous)N-Acetylmuramyl-tripeptide + N-Acetyl-D-glucosamine(anhydrous)N-Acetylmuramyl-tetrapeptide  (periplasm)

3. N-Acetyl-D-glucosamine(anhydrous)N-Acetylmuramyl-tripeptide amidase (periplasm)
   N-Acetyl-D-glucosamine(anhydrous)N-Acetylmuramyl-tripeptide + H2O => L-alanine-D-glutamate-meso-2,6-diaminoheptanedioate + N-Acetyl-D-glucosamine(anhydrous)N-Acetylmuramic acid  (periplasm)

4. N-Acetyl-D-glucosamine(anhydrous)N-Acetylmuramyl-tetrapeptide amidase (periplasm)
   N-Acetyl-D-glucosamine(anhydrous)N-Acetylmuramyl-tetrapeptide + H2O => L-alanine-D-glutamate-meso-2,6-diaminoheptanedioate-D-alanine + N-Acetyl-D-glucosamine(anhydrous)N-Acetylmuramic acid  (periplasm)

Subsystem: Murein Recycling